Osmoregulated periplasmic glucan (OPG) biosynthesis in Rhodosalinus sediminis

Class: Glycan metabolism. Proteins placed by automatic annotation (unreviewed entries).

Other members. Genes: DRV84_08265 (A0A3D9BU97)
